RAB3A: predicted functional interactions
Reactome functional interaction network. Organism: Homo sapiens.

- RAB3A has a predicted functional interaction (classifier score) with AP1M2 (0.89), APP (0.91), MYO5A (0.89), RAB1A (0.89), RAB3B (0.93), RAB3C (0.94), RAB3D (0.97), RAB3IP (0.89), RABIF (0.92), RPH3A (0.96), SNCA (0.91), SYNGAP1 (0.89), SYTL4 (0.93).